Histidine metabolism - Desulfobulbus oligotrophicus
KEGG pathway dog00340
Organism: Desulfobulbus oligotrophicus (Prokaryotes > Bacteria > Thermodesulfobacteriota > Desulfobulbus)
Projected from a reference pathway through KEGG orthologs, so not all of it need apply to this organism.
Class: Metabolism > Amino acid metabolism

## Histidine biosynthesis, PRPP => histidine (module M00026, partly present)
Step 1: 5-Phospho-alpha-D-ribose 1-diphosphate <=> 1-(5-Phospho-D-ribosyl)-ATP. 1-(5-Phospho-D-ribosyl)-ATP + Diphosphate <=> ATP + 5-Phospho-alpha-D-ribose 1-diphosphate (R01071, EC 2.4.2.17). Catalysed by ATP phosphoribosyltransferase: HP555_10305.
Step 2: 1-(5-Phospho-D-ribosyl)-ATP => Phosphoribosyl-AMP. Reaction R04035. No gene is listed for this step.
Step 3: Phosphoribosyl-AMP => 5-(5-Phospho-D-ribosylaminoformimino)-1-(5-phosphoribosyl)-imidazole-4-carboxamide. Phosphoribosyl-AMP + H2O <=> 5-(5-Phospho-D-ribosylaminoformimino)-1-(5-phosphoribosyl)-imidazole-4-carboxamide (R04037, EC 3.5.4.19). Catalysed by phosphoribosyl-AMP cyclohydrolase: hisI (HP555_10300).
Step 4: 5-(5-Phospho-D-ribosylaminoformimino)-1-(5-phosphoribosyl)-imidazole-4-carboxamide <=> N-(5'-Phospho-D-1'-ribulosylformimino)-5-amino-1-(5''-phospho-D-ribosyl)-4-imidazolecarboxamide (R04640, EC 5.3.1.16). Catalysed by phosphoribosylformimino-5-aminoimidazole carboxamide ribotide isomerase: hisA (HP555_05090).
Step 5: N-(5'-Phospho-D-1'-ribulosylformimino)-5-amino-1-(5''-phospho-D-ribosyl)-4-imidazolecarboxamide => D-erythro-1-(Imidazol-4-yl)glycerol 3-phosphate. N-(5'-Phospho-D-1'-ribulosylformimino)-5-amino-1-(5''-phospho-D-ribosyl)-4-imidazolecarboxamide + L-Glutamine <=> D-erythro-1-(Imidazol-4-yl)glycerol 3-phosphate + 1-(5'-Phosphoribosyl)-5-amino-4-imidazolecarboxamide + L-Glutamate (R04558, EC 4.3.2.10). Catalysed by imidazole glycerol-phosphate synthase: hisF (HP555_13735).
Step 6: D-erythro-1-(Imidazol-4-yl)glycerol 3-phosphate => 3-(Imidazol-4-yl)-2-oxopropyl phosphate. D-erythro-1-(Imidazol-4-yl)glycerol 3-phosphate <=> 3-(Imidazol-4-yl)-2-oxopropyl phosphate + H2O (R03457, EC 4.2.1.19). Catalysed by imidazoleglycerol-phosphate dehydratase: hisB (HP555_12895).
Step 7: 3-(Imidazol-4-yl)-2-oxopropyl phosphate <=> L-Histidinol phosphate. L-Histidinol phosphate + 2-Oxoglutarate <=> 3-(Imidazol-4-yl)-2-oxopropyl phosphate + L-Glutamate (R03243, EC 2.6.1.9). Catalysed by histidinol-phosphate aminotransferase: HP555_04080.
Step 8: L-Histidinol phosphate => L-Histidinol. L-Histidinol phosphate + H2O <=> L-Histidinol + Orthophosphate (R03013, EC 3.1.3.15). Catalysed by histidinol-phosphatase (PHP family): HP555_00495.
Step 9: L-Histidinol => L-Histidinal. L-Histidinol + NAD+ <=> L-Histidinal + NADH + H+ (R03012, EC 1.1.1.23). Catalysed by histidinol dehydrogenase: hisD (HP555_08150).
Step 10: L-Histidinal => L-Histidine. L-Histidinal + H2O + NAD+ <=> L-Histidine + NADH + H+ (R01163, EC 1.1.1.23). Catalysed by histidinol dehydrogenase: hisD.
